A KEGG organism pathway
Organism: Methanobacterium alkalithermotolerans (Prokaryotes > Archaea > Methanobacteriota > Methanobacterium)
Derived from the reference map by orthology, which does not show that the pathway is active here.

[Reaction sequence 1]
Step 1: Chorismate => Anthranilate. Chorismate + Ammonia <=> Anthranilate + Pyruvate + H2O (R00985, EC 4.1.3.27). Catalysed by anthranilate synthase component I: trpE (HYG87_07640); anthranilate synthase component II: HYG87_07645. Alternatively: Chorismate + L-Glutamine <=> Anthranilate + Pyruvate + L-Glutamate (R00986, EC 4.1.3.27). Catalysed by anthranilate synthase component I: trpE; anthranilate synthase component II: HYG87_07645.
Step 2: Anthranilate <=> N-(5-Phospho-D-ribosyl)anthranilate. N-(5-Phospho-D-ribosyl)anthranilate + Diphosphate <=> Anthranilate + 5-Phospho-alpha-D-ribose 1-diphosphate (R01073, EC 2.4.2.18). Catalysed by anthranilate phosphoribosyltransferase: trpD (HYG87_07670).
Step 3: N-(5-Phospho-D-ribosyl)anthranilate <=> 1-(2-Carboxyphenylamino)-1-deoxy-D-ribulose 5-phosphate (R03509, EC 5.3.1.24). Catalysed by phosphoribosylanthranilate isomerase: HYG87_07655.
Step 4: 1-(2-Carboxyphenylamino)-1-deoxy-D-ribulose 5-phosphate <=> Indoleglycerol phosphate. 1-(2-Carboxyphenylamino)-1-deoxy-D-ribulose 5-phosphate <=> Indoleglycerol phosphate + CO2 + H2O (R03508, EC 4.1.1.48). Catalysed by indole-3-glycerol phosphate synthase: HYG87_07650.
Step 5: Indoleglycerol phosphate <=> L-Tryptophan. L-Serine + Indoleglycerol phosphate <=> L-Tryptophan + D-Glyceraldehyde 3-phosphate + H2O (R02722, EC 4.2.1.20). Catalysed by tryptophan synthase alpha chain: trpA (HYG87_07665); tryptophan synthase beta chain: trpB (HYG87_07660); tryptophan synthase beta chain: HYG87_06660.

[Reaction sequence 2 (genes listed for only part of it)]
Step 1: Phosphoenolpyruvate + D-Erythrose 4-phosphate => 2-Dehydro-3-deoxy-D-arabino-heptonate 7-phosphate. Reaction R01826. No gene is listed for this step.
Step 2: 2-Dehydro-3-deoxy-D-arabino-heptonate 7-phosphate => 3-Dehydroquinate. Reaction R03083. No gene is listed for this step.
Step 3: 3-Dehydroquinate <=> 3-Dehydroshikimate. 3-Dehydroquinate <=> 3-Dehydroshikimate + H2O (R03084, EC 4.2.1.10). Catalysed by 3-dehydroquinate dehydratase I: aroD (HYG87_00405).
Step 4: 3-Dehydroshikimate <=> Shikimate. Shikimate + NADP+ <=> 3-Dehydroshikimate + NADPH + H+ (R02413, EC 1.1.1.25). Catalysed by shikimate dehydrogenase: aroE (HYG87_00145).
Step 5: Shikimate => Shikimate 3-phosphate. ATP + Shikimate <=> ADP + Shikimate 3-phosphate (R02412, EC 2.7.1.71). Catalysed by shikimate kinase: HYG87_03350.
Step 6: Shikimate 3-phosphate <=> 5-O-(1-Carboxyvinyl)-3-phosphoshikimate. Phosphoenolpyruvate + Shikimate 3-phosphate <=> Orthophosphate + 5-O-(1-Carboxyvinyl)-3-phosphoshikimate (R03460, EC 2.5.1.19). Catalysed by 3-phosphoshikimate 1-carboxyvinyltransferase: aroA (HYG87_03135).
Step 7: 5-O-(1-Carboxyvinyl)-3-phosphoshikimate => Chorismate. 5-O-(1-Carboxyvinyl)-3-phosphoshikimate <=> Chorismate + Orthophosphate (R01714, EC 4.2.3.5). Catalysed by chorismate synthase: aroC (HYG87_03040).

[Reaction sequence 3]
Step 1: Chorismate <=> Prephenate (R01715, EC 5.4.99.5). Catalysed by chorismate mutase: HYG87_03345.
Step 2: Prephenate => Phenylpyruvate. Prephenate <=> Phenylpyruvate + H2O + CO2 (R01373, EC 4.2.1.51). Catalysed by prephenate dehydratase: pheA (HYG87_05250).
Step 3: Phenylpyruvate <=> L-Phenylalanine. L-Phenylalanine + 2-Oxoglutarate <=> Phenylpyruvate + L-Glutamate (R00694, EC 2.6.1.1, 2.6.1.9). Catalysed by aspartate aminotransferase: HYG87_08985; histidinol-phosphate aminotransferase: HYG87_07325.

[Reaction sequence 4]
Step 1: Chorismate <=> Prephenate. Reaction R01715 (HYG87_03345), as in step 1 of reaction sequence 3.
Step 2: Prephenate <=> 3-(4-Hydroxyphenyl)pyruvate. Prephenate + NAD+ <=> 3-(4-Hydroxyphenyl)pyruvate + CO2 + NADH + H+ (R01728, EC 1.3.1.12). Catalysed by prephenate dehydrogenase: HYG87_07595.
Step 3: 3-(4-Hydroxyphenyl)pyruvate <=> L-Tyrosine. L-Tyrosine + 2-Oxoglutarate <=> 3-(4-Hydroxyphenyl)pyruvate + L-Glutamate (R00734, EC 2.6.1.1, 2.6.1.9). Catalysed by aspartate aminotransferase: HYG87_08985; histidinol-phosphate aminotransferase: HYG87_07325.

[Further reactions]
  L-Arogenate => L-Phenylalanine. L-Arogenate <=> L-Phenylalanine + H2O + CO2 (R00691, EC 4.2.1.51). Catalysed by prephenate dehydratase: pheA.
  Indoleglycerol phosphate <=> Indole. Indoleglycerol phosphate <=> Indole + D-Glyceraldehyde 3-phosphate (R02340, EC 4.2.1.20). Catalysed by tryptophan synthase alpha chain: trpA; tryptophan synthase beta chain: trpB; tryptophan synthase beta chain: HYG87_06660.
  Indole => L-Tryptophan. L-Serine + Indole <=> L-Tryptophan + H2O (R00674, EC 4.2.1.20). Catalysed by tryptophan synthase alpha chain: trpA; tryptophan synthase beta chain: trpB; tryptophan synthase beta chain: HYG87_06660.
  6-Deoxy-5-ketofructose 1-phosphate + L-Aspartate 4-semialdehyde => 2-Amino-3,7-dideoxy-D-threo-hept-6-ulosonic acid. L-Aspartate 4-semialdehyde + 6-Deoxy-5-ketofructose 1-phosphate <=> 2-Amino-3,7-dideoxy-D-threo-hept-6-ulosonic acid + Hydroxypyruvaldehyde phosphate (R08568, EC 2.2.1.10). Catalysed by fructose-bisphosphate aldolase / 2-amino-3,7-dideoxy-D-threo-hept-6-ulosonate synthase: HYG87_09830.
  2-Amino-3,7-dideoxy-D-threo-hept-6-ulosonic acid => 3-Dehydroquinate. 2-Amino-3,7-dideoxy-D-threo-hept-6-ulosonic acid + H2O + NAD+ <=> 3-Dehydroquinate + Ammonia + NADH + H+ (R08569, EC 1.4.1.24). Catalysed by 3-dehydroquinate synthase II: HYG87_09825.

The pathway described above: Phenylalanine, tyrosine and tryptophan biosynthesis - Methanobacterium alkalithermotolerans
KEGG pathway meme00400
Class: Metabolism > Amino acid metabolism

[Modules complete in this genome]
  Tryptophan biosynthesis, chorismate => tryptophan (M00023)
